XMP biosynthesis via de novo pathway in Pangasianodon hypophthalmus

Class: Purine metabolism. Proteins placed by automatic annotation (unreviewed entries).

Sub-pathway: XMP from IMP
Step 1 of 1: IMP dehydrogenase (EC 1.1.1.205). Genes: IMPDH (PHYPO_G00231120, A0A5N5NIR1), IMPDH (PHYPO_G00212540, A0A5N5P6Y9)
  IMP + NAD(+) + H2O = XMP + NADH + H(+) [RHEA:11708]
